A KEGG organism pathway
Organism: Enterobacter lignolyticus SCF1 (Prokaryotes > Bacteria > Enterobacteria > Pluralibacter)
Genes are placed on KEGG's reference pathway by orthology. The organism may not use every step.

## Genes
Entcl_3433: D-alanine/D-alanine ligase [K01921; EC 6.3.2.4]
Entcl_3634: D-alanine/D-alanine ligase [K01921; EC 6.3.2.4]
Entcl_2000: alanine racemase [K01775; EC 5.1.1.1]
Entcl_4117: alanine racemase [K01775; EC 5.1.1.1]
Entcl_3640: UDP-N-acetylmuramoylalanyl-D-glutamyl-2,6-diaminopimelate/D-alanyl-D-alanyl ligase [K01929; EC 6.3.2.10]
Entcl_3639: phospho-N-acetylmuramoyl-pentapeptide-transferase [K01000; EC 2.7.8.13]
Entcl_3636: UDP-N-acetylglucosamine--N-acetylmuramyl-(pentapeptide) pyrophosphoryl-undecaprenol N-acetylglucosamine transferase [K02563; EC 2.4.1.227]

This pathway is Vancomycin resistance - Enterobacter lignolyticus SCF1.
KEGG pathway esc01502
Class: Human Diseases > Drug resistance: antimicrobial
